Organism: Homo sapiens

Components:
TNFSF14 (Tumor necrosis factor ligand superfamily member 14, UniProt O43557)
TNNT3 (Troponin T, fast skeletal muscle, UniProt P45378)
MYL11 (Myosin regulatory light chain 11, UniProt Q96A32)
DNAJA3 (DnaJ homolog subfamily A member 3, mitochondrial, UniProt Q96EY1)

hu.MAP: huMAP3_09693.1
Evidence: machine learning method evidence used in automatic assertion (ECO:0008004)

Complex: Predicted complex DNAJA3-MYL11-TNFSF14-TNNT3
Complex Portal accession: CPX-18421